Target: FNDC9
Organism: Homo sapiens
Evidence: text mining, prediction, high-throughput screens or automatic expansion of pathway diagrams; not curated as such by hand
Identifier: Q8TBE3
Protein name: Fibronectin type III domain-containing protein 9

Text-mined or predicted regulation:
- Transcription factors without a cited paper, each regulates transcription of FNDC9: CTCF [PAZAR, DoRothEA confidence D]